Histidine metabolism - Streptomyces sediminicola SCSIO 75703
KEGG pathway ssel00340
Organism: Streptomyces sediminicola SCSIO 75703
The steps and any description are KEGG's general ones. This genome's genes are matched to them by orthology.
Only part of this genome's gene assignments is listed here.
Class: Metabolism > Amino acid metabolism

## Reactions
- L-Histidinol phosphate => L-Histidinol. L-Histidinol phosphate + H2O <=> L-Histidinol + Orthophosphate (R03013, EC 3.1.3.15). Catalysed by histidinol-phosphatase: hisN (VM636_10110).
- L-Histidinol => L-Histidinal. L-Histidinol + NAD+ <=> L-Histidinal + NADH + H+ (R03012, EC 1.1.1.23). Catalysed by histidinol dehydrogenase: hisD (VM636_22705).
- L-Histidinal => L-Histidine. L-Histidinal + H2O + NAD+ <=> L-Histidine + NADH + H+ (R01163, EC 1.1.1.23). Catalysed by histidinol dehydrogenase: hisD.
- Urocanate => 4-Imidazolone-5-propanoate. 4-Imidazolone-5-propanoate <=> Urocanate + H2O (R02914, EC 4.2.1.49). Catalysed by urocanate hydratase: hutU (VM636_18480).
- 4-Imidazolone-5-propanoate => N-Formimino-L-glutamate. 4-Imidazolone-5-propanoate + H2O <=> N-Formimino-L-glutamate (R02288, EC 3.5.2.7). Catalysed by imidazolonepropionase: hutI (VM636_18495).
- L-Glutamate + L-Cysteine => gamma-L-Glutamyl-L-cysteine. ATP + L-Glutamate + L-Cysteine <=> ADP + Orthophosphate + gamma-L-Glutamyl-L-cysteine (R00894, EC 6.3.2.2). Catalysed by glutamate---cysteine ligase: egtA (VM636_01770).
- gamma-L-Glutamyl-L-cysteine + Hercynine => gamma-L-Glutamyl-S-(hercyn-2-yl)-L-cysteine S-oxide. Hercynine + gamma-L-Glutamyl-L-cysteine + Oxygen <=> gamma-L-Glutamyl-S-(hercyn-2-yl)-L-cysteine S-oxide + H2O (R11013, EC 1.14.99.50). Catalysed by gamma-glutamyl hercynylcysteine S-oxide synthase: egtB (VM636_01775).

## Modules complete in this genome
- Histidine biosynthesis, PRPP => histidine (M00026)
